Organism: Formicincola oecophyllae F3b2, genome GCF_006542395.2 (Alphaproteobacteria); 10 of 12 orthologous groups of one pathway present.

- ArgJ, Glutamate N-acetyltransferase (ornithine transacetylase) (COG1364; EC 2.3.1.1;EC 2.3.1.35): E3E12_RS05850 (WP_141443480.1, 411 aa)
  L-glutamate + acetyl-CoA = N-acetyl-L-glutamate + CoA + H(+); N(2)-acetyl-L-ornithine + L-glutamate = N-acetyl-L-glutamate + L-ornithine
- ArgB, N-acetylglutamate kinase (COG0548; EC 2.7.2.8): E3E12_RS06620 (WP_141443601.1, 310 aa)
  N-acetyl-L-glutamate + ATP = N-acetyl-L-glutamyl 5-phosphate + ADP
- ArgC, N-acetyl-gamma-glutamylphosphate reductase (COG0002; EC 1.2.1.38): E3E12_RS04890 (WP_141443328.1, 320 aa)
  N-acetyl-L-glutamate 5-semialdehyde + phosphate + NADP(+) = N-acetyl-L-glutamyl 5-phosphate + NADPH + H(+)
- ArgD, Acetylornithine aminotransferase (COG4992; EC 2.6.1.11;EC 2.6.1.17): E3E12_RS03665 (WP_141443102.1, 401 aa)
  N(2)-acetyl-L-ornithine + 2-oxoglutarate = N-acetyl-L-glutamate 5-semialdehyde + L-glutamate; N-succinyl-(2S,6S)-2,6-diaminopimelate + 2-oxoglutarate = (S)-2-succinylamino-6-oxoheptanedioate + L-glutamate
- ArgE, Acetylornithine deacetylase (COG0624; EC 3.5.1.16): E3E12_RS06635 (WP_141443604.1, 395 aa), E3E12_RS07755 (WP_240810494.1, 520 aa)
  N(2)-acetyl-L-ornithine + H2O = L-ornithine + acetate
- CarA, Carbamoylphosphate synthase small subunit (COG0505; EC 6.3.5.5): E3E12_RS01640 (WP_141442759.1, 513 aa)
  hydrogencarbonate + L-glutamine + 2 ATP + H2O = carbamoyl phosphate + L-glutamate + 2 ADP + phosphate + 2 H(+)
- CarB, Carbamoylphosphate synthase large subunit (COG0458; EC 6.3.5.5): E3E12_RS01645 (WP_141442761.1, 1091 aa)
  hydrogencarbonate + L-glutamine + 2 ATP + H2O = carbamoyl phosphate + L-glutamate + 2 ADP + phosphate + 2 H(+)
- ArgF, Ornithine carbamoyltransferase (COG0078; EC 2.1.3.3): E3E12_RS03670 (WP_141443104.1, 336 aa)
  carbamoyl phosphate + L-ornithine = L-citrulline + phosphate + H(+)
- ArgG, Argininosuccinate synthase (COG0137; EC 6.3.4.5): E3E12_RS01410 (WP_141443981.1, 408 aa)
  L-citrulline + L-aspartate + ATP = 2-(N(omega)-L-arginino)succinate + AMP + diphosphate + H(+)
- ArgH, Argininosuccinate lyase (COG0165; EC 4.3.2.1): E3E12_RS00455 (WP_141442568.1, 478 aa)
  2-(N(omega)-L-arginino)succinate = fumarate + L-arginine
Not found in this genome: ArgA (COG1246), ArgD (COG0160)

Pathway or system: Arginine biosynthesis.
